Butanoate metabolism - Niveispirillum cyanobacteriorum
KEGG pathway ncb00650
Organism: Niveispirillum cyanobacteriorum (Prokaryotes > Bacteria > Alphaproteobacteria > Niveispirillum)
Genes are placed on KEGG's reference pathway by orthology. The organism may not use every step.
Class: Metabolism > Carbohydrate metabolism

[GABA (gamma-Aminobutyrate) shunt (module M00027, partly present)]
1) L-Glutamate => 4-Aminobutanoate. Reaction R00261. No gene is listed for this step.
2) 4-Aminobutanoate <=> Succinate semialdehyde. 4-Aminobutanoate + Pyruvate <=> Succinate semialdehyde + L-Alanine (R10178, EC 2.6.1.96). Catalysed by 4-aminobutyrate---pyruvate transaminase: C0V82_01300, C0V82_03020.
3) Succinate semialdehyde => Succinate. Succinate semialdehyde + NAD+ + H2O <=> Succinate + NADH + H+ (R00713, EC 1.2.1.16). Catalysed by succinate-semialdehyde dehydrogenase / glutarate-semialdehyde dehydrogenase: C0V82_01295, gabD (C0V82_01460), gabD (C0V82_19370), gabD (C0V82_25145). Alternatively: Succinate semialdehyde + NADP+ + H2O <=> Succinate + NADPH + H+ (R00714, EC 1.2.1.16, 1.2.1.79). Catalysed by succinate-semialdehyde dehydrogenase / glutarate-semialdehyde dehydrogenase: C0V82_01295, gabD.

[Ketone body biosynthesis, acetyl-CoA => acetoacetate/3-hydroxybutyrate/acetone (module M00088, partly present)]
1) Acetyl-CoA <=> Acetoacetyl-CoA. 2 Acetyl-CoA <=> CoA + Acetoacetyl-CoA (R00238, EC 2.3.1.9). Catalysed by acetyl-CoA C-acetyltransferase: C0V82_09195, C0V82_19400, C0V82_23505, C0V82_25570.
2) Acetoacetyl-CoA + Acetyl-CoA => (S)-3-Hydroxy-3-methylglutaryl-CoA. Reaction R01978. No gene is listed for this step.
3) (S)-3-Hydroxy-3-methylglutaryl-CoA => Acetoacetate + Acetyl-CoA. (S)-3-Hydroxy-3-methylglutaryl-CoA <=> Acetyl-CoA + Acetoacetate (R01360, EC 4.1.3.4). Catalysed by hydroxymethylglutaryl-CoA lyase: C0V82_13900, C0V82_17255, C0V82_18230, C0V82_18505.
4) Acetoacetate <=> (R)-3-Hydroxybutanoate. (R)-3-Hydroxybutanoate + NAD+ <=> Acetoacetate + NADH + H+ (R01361, EC 1.1.1.30). Catalysed by 3-hydroxybutyrate dehydrogenase: C0V82_03815.
5) From the product of step 3: Acetoacetate => Acetone. Reaction R01366. No gene is listed for this step.

[Further reactions]
Acetoacetate <=> Acetoacetyl-CoA. Succinyl-CoA + Acetoacetate <=> Succinate + Acetoacetyl-CoA (R00410, EC 2.8.3.5). Catalysed by 3-oxoacid CoA-transferase subunit A: C0V82_11355; 3-oxoacid CoA-transferase subunit B: C0V82_11350.
Succinate <=> Fumarate. Quinone + Succinate <=> Hydroquinone + Fumarate (R02164, EC 1.3.5.1). Catalysed by succinate dehydrogenase flavoprotein subunit: C0V82_07070; succinate dehydrogenase iron-sulfur subunit: C0V82_07075; succinate dehydrogenase cytochrome b subunit: sdhC (C0V82_07060); succinate dehydrogenase membrane anchor subunit: sdhD (C0V82_07065).
(R)-Malate <=> Pyruvate. (R)-Malate + NAD+ <=> Pyruvate + CO2 + NADH + H+ (R00215, EC 1.1.1.83). Catalysed by tartrate dehydrogenase/decarboxylase / D-malate dehydrogenase: C0V82_19375.
Pyruvate => (S)-2-Acetolactate. (S)-2-Acetolactate + CO2 <=> 2 Pyruvate (R00226, EC 2.2.1.6). Catalysed by acetolactate synthase I/II/III large subunit: C0V82_02785, C0V82_09920, C0V82_20100, C0V82_20120; acetolactate synthase I/III small subunit: C0V82_02790.
Butanal => Butanoyl-CoA. Butanal + CoA + NAD+ <=> Butanoyl-CoA + NADH + H+ (R01172, EC 1.2.1.10). Catalysed by acetaldehyde dehydrogenase: C0V82_21145.
Butanoyl-CoA => Crotonoyl-CoA. Butanoyl-CoA + FAD <=> FADH2 + Crotonoyl-CoA (R01175, EC 1.3.8.1). Catalysed by butyryl-CoA dehydrogenase: C0V82_19395.
Crotonoyl-CoA <=> (S)-3-Hydroxybutanoyl-CoA. (S)-3-Hydroxybutanoyl-CoA <=> Crotonoyl-CoA + H2O (R03026, EC 4.2.1.17). Catalysed by enoyl-CoA hydratase: C0V82_23500.
(S)-3-Hydroxybutanoyl-CoA <=> Acetoacetyl-CoA. (S)-3-Hydroxybutanoyl-CoA + NAD+ <=> Acetoacetyl-CoA + NADH + H+ (R01975, EC 1.1.1.35). Catalysed by 3-hydroxyacyl-CoA dehydrogenase: C0V82_04980, C0V82_15005.
(S)-3-Hydroxybutanoyl-CoA <=> Acetoacetyl-CoA. (S)-3-Hydroxybutanoyl-CoA + NADP+ <=> Acetoacetyl-CoA + NADPH + H+ (R01976, EC 1.1.1.157). Catalysed by 3-hydroxybutyryl-CoA dehydrogenase: C0V82_11270, C0V82_12835, C0V82_22830.
(R)-3-Hydroxybutanoyl-CoA <=> Acetoacetyl-CoA. (R)-3-Hydroxybutanoyl-CoA + NADP+ <=> Acetoacetyl-CoA + NADPH + H+ (R01977, EC 1.1.1.36). Catalysed by acetoacetyl-CoA reductase: C0V82_09200.
(R)-3-Hydroxybutanoyl-CoA <=> Crotonoyl-CoA. (R)-3-Hydroxybutanoyl-CoA <=> Crotonoyl-CoA + H2O (R03027, EC 4.2.1.55). Catalysed by 3-hydroxybutyryl-CoA dehydratase: C0V82_02155, C0V82_24630.
(R)-3-Hydroxybutanoyl-CoA <=> Poly-beta-hydroxybutyrate. n (R)-3-Hydroxybutanoyl-CoA <=> Poly-beta-hydroxybutyrate + n CoA (R04254, EC 2.3.1.304). Catalysed by poly[(R)-3-hydroxyalkanoate] polymerase subunit PhaC: C0V82_01710, C0V82_03335.
Poly-beta-hydroxybutyrate <=> (R)-3-((R)-3-Hydroxybutanoyloxy)butanoate. Poly-beta-hydroxybutyrate + H2O <=> Poly[(R)-3-hydroxybutanoate]x + (R)-3-((R)-3-Hydroxybutanoyloxy)butanoate (R05118, EC 3.1.1.75). Catalysed by poly(3-hydroxybutyrate) depolymerase: C0V82_24065.
Maleic acid <=> Fumarate (R01087, EC 5.2.1.1). Catalysed by maleate isomerase: C0V82_17475.
